S-adenosyl-L-methionine biosynthesis in Pseudomonas brassicacearum

Class: Amino-acid biosynthesis. Proteins placed by automatic annotation (unreviewed entries).

Sub-pathway: S-adenosyl-L-methionine from L-methionine
Step 1 of 1: methionine adenosyltransferase (EC 2.5.1.6). Genes: metK (BK659_18065, A0A423H3Y7), metK (BK660_18740, A0A423I0F4)
  L-methionine + ATP + H2O = S-adenosyl-L-methionine + phosphate + diphosphate [RHEA:21080]
